Tartrate degradation in Falsiroseomonas algicola

Class: Carbohydrate acid metabolism. Proteins placed by automatic annotation (unreviewed entries).

Sub-pathway: 2-hydroxy-3-oxosuccinate from L-tartrate
Step 1 of 1: tartrate dehydrogenase (EC 1.1.1.93); D-malate dehydrogenase (decarboxylating) (EC 1.1.1.83); tartrate decarboxylase (EC 4.1.1.73). Genes: G3576_05245 (A0A6M1LGL9)
  (2R,3S)-tartrate + NAD(+) = 2-hydroxy-3-oxosuccinate + NADH + H(+) [RHEA:16457]
  (R)-malate + NAD(+) = pyruvate + CO2 + NADH [RHEA:18365]
  (2R,3R)-tartrate + H(+) = (R)-glycerate + CO2 [RHEA:13317]
  tartrate + NAD(+) = 2-hydroxy-3-oxosuccinate + NADH + H(+) [RHEA:18853]
  (2R,3R)-tartrate + NAD(+) = 2-hydroxy-3-oxosuccinate + NADH + H(+) [RHEA:15209]
Step 1 of 1: tartrate dehydrogenase (EC 1.1.1.93); tartrate decarboxylase (EC 4.1.1.73); D-malate dehydrogenase (decarboxylating) (EC 1.1.1.83). Genes: G3576_05410 (A0A6M1LH46)
  tartrate + NAD(+) = 2-hydroxy-3-oxosuccinate + NADH + H(+) [RHEA:18853]
  (2R,3R)-tartrate + NAD(+) = 2-hydroxy-3-oxosuccinate + NADH + H(+) [RHEA:15209]
  (2R,3S)-tartrate + NAD(+) = 2-hydroxy-3-oxosuccinate + NADH + H(+) [RHEA:16457]
  (2R,3R)-tartrate + H(+) = (R)-glycerate + CO2 [RHEA:13317]
  (R)-malate + NAD(+) = pyruvate + CO2 + NADH [RHEA:18365]
